Nitrogen metabolism - Labilibaculum antarcticum
KEGG pathway mbas00910
Organism: Labilibaculum antarcticum (Prokaryotes > Bacteria > Bacteroidota > Labilibaculum)
The steps and any description are KEGG's general ones. This genome's genes are matched to them by orthology.
Class: Metabolism > Energy metabolism

The biological process of the nitrogen cycle is a complex interplay among different microorganisms catalyzing different reactions, where nitrogen is found in various oxidation states ranging from +5 in nitrate to -3 in ammonia. The core nitrogen cycle involves four reduction pathways and two oxidation pathways. Nitrogen fixation is the process of reducing atmospheric molecular nitrogen to ammonia, a biologically useful reduced form incorporated into amino acids and other vital compounds. The ability of fixing atmospheric nitrogen by the nitrogenase enzyme complex is present in restricted prokaryotes (diazotrophs). The other reduction pathways are assimilatory nitrate reduction and dissimilatory nitrate reduction both for conversion to ammonia, and denitrification. Denitrification is a respiration in which nitrate or nitrite is reduced as a terminal electron acceptor under low oxygen or anoxic conditions, producing gaseous nitrogen compounds (N2, NO and N2O) to the atmosphere. The two oxidation pathways are nitrification and anaerobic ammonium oxidation (anammox). Nitrification is the oxidation of ammonia (NH3) with oxygen into nitrite followed by the oxidation of nitrite into nitrate. The first step is performed by ammonia-oxidizing microorganisms (e.g., Nitrosomonas and Nitrosococcus) and the second step by nitrite-oxidizing microorganisms (e.g., Nitrobacter). Anammox is a biochemical process of oxidizing ammonium (NH4+) into dinitrogen gas (N2) using nitrite as an electron acceptor. It occurs in the anammoxosome, a membrane bound compartment inside the cytoplasm, of anammox bacteria (e.g., Planctomycetes).

Reactions:
Nitrogen => Ammonia. 16 ATP + Nitrogen + 8 Reduced ferredoxin + 8 H+ + 16 H2O <=> 16 Orthophosphate + 16 ADP + 8 Oxidized ferredoxin + 2 Ammonia + Hydrogen (R05185, EC 1.18.6.1). Catalysed by nitrogenase molybdenum-iron protein alpha chain: ALGA_0868; nitrogenase iron protein NifH: ALGA_0865; nitrogenase molybdenum-iron protein beta chain: ALGA_0869.
Nitric oxide => Nitrous oxide. 2 Nitric oxide + 2 Ferrocytochrome c + 2 H+ <=> Nitrous oxide + 2 Ferricytochrome c + H2O (R00294, EC 1.7.2.5). Catalysed by nitric oxide reductase subunit B: ALGA_1521, ALGA_2843.
Nitrite => Ammonia. Ammonia + 2 H2O + 6 Ferricytochrome c <=> Nitrite + 6 Ferrocytochrome c + 6 H+ (R05712, EC 1.7.2.2). Catalysed by nitrite reductase (cytochrome c-552): ALGA_1010; cytochrome c nitrite reductase small subunit: ALGA_1011.
Carbamoyl phosphate => Carbamate. ATP + Carbamate <=> ADP + Carbamoyl phosphate (R01395, EC 2.7.2.2). Catalysed by carbamate kinase: ALGA_3239.
Ammonia => L-Glutamine. ATP + L-Glutamate + Ammonia <=> ADP + Orthophosphate + L-Glutamine (R00253, EC 6.3.1.2). Catalysed by glutamine synthetase: ALGA_2083, ALGA_2176.
L-Glutamate <=> Ammonia. L-Glutamate + NADP+ + H2O <=> 2-Oxoglutarate + Ammonia + NADPH + H+ (R00248, EC 1.4.1.13, 1.4.1.4). Catalysed by glutamate dehydrogenase (NADP+): ALGA_2071, ALGA_2213; glutamate synthase (NADPH) large chain: ALGA_4043; glutamate synthase (NADPH) small chain: ALGA_3548, ALGA_4044.
L-Glutamine => L-Glutamate. 2 L-Glutamate + NADP+ <=> L-Glutamine + 2-Oxoglutarate + NADPH + H+ (R00114, EC 1.4.1.13). Catalysed by glutamate synthase (NADPH) large chain: ALGA_4043; glutamate synthase (NADPH) small chain: ALGA_3548, ALGA_4044.
CO2 => HCO3-. HCO3- + H+ <=> CO2 + H2O (R10092, EC 4.2.1.1). Catalysed by carbonic anhydrase: ALGA_2869.
Hydroxylamine => Ammonia. Ammonia + NAD+ + H2O <=> Hydroxylamine + NADH + H+ (R00143, EC 1.7.99.1). Catalysed by hydroxylamine reductase: ALGA_2960.
2-Nitropropane => Nitrite. Ethylnitronate + Oxygen + Reduced FMN <=> Acetaldehyde + Nitrite + FMN + H2O (R00025, EC 1.13.12.16). Catalysed by nitronate monooxygenase: ALGA_4046.

Modules complete in this genome:
Nitrogen fixation, nitrogen => ammonia (M00175)
